EMBL GEMs Necropsobacter massiliensis FF6: Glycerophospholipid metabolism
Organism: Necropsobacter massiliensis FF6
146 reactions and 17 genes.
The model file names no subsystems; reactions are grouped by the subsystem or pathway that their identifiers have in BiGG, VMH, KEGG or MetaCyc, so a group may be only a fragment of its pathway.

- Dodecanoyl-ACP (n-C12:0ACP) + H+ + Phosphate -> Acyl carrier protein + Dodecanoly-phosphate (n-C12:0) in the cytosol. Acyl-(acyl carrier protein):phosphate acyltransferase (C12:0), encoded by WP_005544465.1 and WP_040975346.1.
- Dodecanoly-phosphate (n-C12:0) + Glycerol 3-phosphate -> 1-dodecanoyl-sn-glycerol 3-phosphate + H+ + Phosphate in the cytosol. Acyl-phosphate:glycerol-3-phosphate acyltransferase (C12:0), encoded by WP_040977005.1.
- 1-dodecanoyl-sn-glycerol 3-phosphate + Dodecanoyl-ACP (n-C12:0ACP) -> Acyl carrier protein + 1,2-didodecanoyl-sn-glycerol 3-phosphate in the cytosol. 1-tetradecanoyl-sn-glycerol 3-phosphate O-acyltransferase (n-C12:0) (EC 2.3.1.51), encoded by WP_040975518.1.
- CTP + H+ + 1,2-didodecanoyl-sn-glycerol 3-phosphate -> CDP-1,2-didodecanoylglycerol + Diphosphate in the cytosol. CDP-diacylglycerol synthetase (n-C12:0) (EC 2.7.7.41), encoded by WP_040975995.1.
- CDP-1,2-didodecanoylglycerol + Glycerol 3-phosphate -> CMP + H+ + Phosphatidylglycerophosphate (didodecanoyl, n-C12:0) in the cytosol. Phosphatidylglycerol synthase (n-C12:0) (EC 2.7.8.5), encoded by WP_040975690.1.
- H2O + Phosphatidylglycerophosphate (didodecanoyl, n-C12:0) -> Phosphatidylglycerol (didodecanoyl, n-C12:0) + Phosphate in the cytosol. Phosphatidylglycerol phosphate phosphatase (n-C14:0) (EC 3.1.3.27), encoded by WP_040976289.1 or WP_040977460.1.
- CDP-1,2-didodecanoylglycerol + L-Serine -> CMP + H+ + Phosphatidylserine (didodecanoyl, n-C12:0) in the cytosol. Phosphatidylserine syntase (n-C12:0) (EC 2.7.8.8), encoded by WP_040976813.1.
- H+ + Phosphatidylserine (didodecanoyl, n-C12:0) -> CO2 + Phosphatidylethanolamine (didodecanoyl, n-C12:0) in the cytosol. Phosphatidylserine decarboxylase (n-C12:0) (EC 4.1.1.65), encoded by WP_040975340.1.
- H2O + 1,2-didodecanoyl-sn-glycerol 3-phosphate -> 1,2-Diacyl-sn-glycerol (didodecanoyl, n-C12:0) + Phosphate in the cytosol. Phosphatidate phosphatase (n-C12:0), encoded by WP_040977460.1.
- 1,2-Diacyl-sn-glycerol (didodecanoyl, n-C12:0) + ATP -> ADP + H+ + 1,2-didodecanoyl-sn-glycerol 3-phosphate in the cytosol. Diacylglycerol kinase (n-C12:0), encoded by WP_040976804.1.
- Dodecanoly-phosphate (n-C12:0) + H2O -> Dodecanoate (n-C12:0) + 2 H+ + Phosphate in the cytosol. Acylphosphatase (C12:0), encoded by WP_040976320.1.
- H+ + Myristoyl-ACP (n-C14:0ACP) + Phosphate -> Acyl carrier protein + Tetradecanoyl-phosphate (n-C14:0) in the cytosol. Acyl-(acyl carrier protein):phosphate acyltransferase (C14:0), encoded by WP_005544465.1 and WP_040975346.1.
- Glycerol 3-phosphate + Tetradecanoyl-phosphate (n-C14:0) -> 1-tetradecanoyl-sn-glycerol 3-phosphate + H+ + Phosphate in the cytosol. Acyl-phosphate:glycerol-3-phosphate acyltransferase (C14:0), encoded by WP_040977005.1.
- 1-tetradecanoyl-sn-glycerol 3-phosphate + Myristoyl-ACP (n-C14:0ACP) -> Acyl carrier protein + 1,2-ditetradecanoyl-sn-glycerol 3-phosphate in the cytosol. 1-tetradecanoyl-sn-glycerol 3-phosphate O-acyltransferase (n-C14:0) (EC 2.3.1.51), encoded by WP_040975518.1.
- CTP + H+ + 1,2-ditetradecanoyl-sn-glycerol 3-phosphate -> CDP-1,2-ditetradecanoylglycerol + Diphosphate in the cytosol. CDP-diacylglycerol synthetase (n-C14:0) (EC 2.7.7.41), encoded by WP_040975995.1.
- CDP-1,2-ditetradecanoylglycerol + Glycerol 3-phosphate -> CMP + H+ + Phosphatidylglycerophosphate (ditetradecanoyl, n-C14:0) in the cytosol. Phosphatidylglycerol synthase (n-C14:0), encoded by WP_040975690.1.
- H2O + Phosphatidylglycerophosphate (ditetradecanoyl, n-C14:0) -> Phosphatidylglycerol (ditetradecanoyl, n-C14:0) + Phosphate in the cytosol. Phosphatidylglycerol phosphate phosphatase (n-C14:0), encoded by WP_040976289.1 or WP_040977460.1.
- CDP-1,2-ditetradecanoylglycerol + L-Serine -> CMP + H+ + Phosphatidylserine (ditetradecanoyl, n-C14:0) in the cytosol. Phosphatidylserine syntase (n-C14:0), encoded by WP_040976813.1.
- H+ + Phosphatidylserine (ditetradecanoyl, n-C14:0) -> CO2 + Phosphatidylethanolamine (ditetradecanoyl, n-C14:0) in the cytosol. Phosphatidylserine decarboxylase (n-C14:0), encoded by WP_040975340.1.
- H2O + 1,2-ditetradecanoyl-sn-glycerol 3-phosphate -> 1,2-Diacyl-sn-glycerol (ditetradecanoyl, n-C14:0) + Phosphate in the cytosol. Phosphatidate phosphatase (n-C14:0), encoded by WP_040977460.1.
- 1,2-Diacyl-sn-glycerol (ditetradecanoyl, n-C14:0) + ATP -> ADP + H+ + 1,2-ditetradecanoyl-sn-glycerol 3-phosphate in the cytosol. Diacylglycerol kinase (n-C14:0), encoded by WP_040976804.1.
- H2O + Tetradecanoyl-phosphate (n-C14:0) -> 2 H+ + Phosphate + Tetradecanoate (n-C14:0) in the cytosol. Acylphosphatase (C14:0), encoded by WP_040976320.1.
- H+ + Phosphate + Cis-tetradec-7-enoyl-[acyl-carrier protein] (n-C14:1) -> Acyl carrier protein + Tetradecanoyl-phosphate (n-C14:1) in the cytosol. Acyl-(acyl carrier protein):phosphate acyltransferase (C14:1), encoded by WP_005544465.1 and WP_040975346.1.
- Glycerol 3-phosphate + Tetradecanoyl-phosphate (n-C14:1) -> 1-tetradec-7-enoyl-sn-glycerol 3-phosphate + H+ + Phosphate in the cytosol. Acyl-phosphate:glycerol-3-phosphate acyltransferase (C14:1), encoded by WP_040977005.1.
- 1-tetradec-7-enoyl-sn-glycerol 3-phosphate + Cis-tetradec-7-enoyl-[acyl-carrier protein] (n-C14:1) -> Acyl carrier protein + 1,2-ditetradec-7-enoyl-sn-glycerol 3-phosphate in the cytosol. 1-tetradec-7-enoyl-sn-glycerol 3-phosphate O-acyltransferase (n-C14:1) (EC 2.3.1.51), encoded by WP_040975518.1.
- CTP + H+ + 1,2-ditetradec-7-enoyl-sn-glycerol 3-phosphate -> CDP-1,2-ditetradec-7-enoylglycerol + Diphosphate in the cytosol. CDP-diacylglycerol synthetase (n-C14:1) (EC 2.7.7.41), encoded by WP_040975995.1.
- CDP-1,2-ditetradec-7-enoylglycerol + Glycerol 3-phosphate -> CMP + H+ + Phosphatidylglycerophosphate (ditetradec-7-enoyl, n-C14:1) in the cytosol. Phosphatidylglycerol synthase (n-C14:1), encoded by WP_040975690.1.
- H2O + Phosphatidylglycerophosphate (ditetradec-7-enoyl, n-C14:1) -> Phosphatidylglycerol (ditetradec-7-enoyl, n-C14:1) + Phosphate in the cytosol. Phosphatidylglycerol phosphate phosphatase (n-C14:1), encoded by WP_040976289.1 or WP_040977460.1.
- CDP-1,2-ditetradec-7-enoylglycerol + L-Serine -> CMP + H+ + Phosphatidylserine (ditetradec-7-enoyl, n-C14:1) in the cytosol. Phosphatidylserine syntase (n-C14:1), encoded by WP_040976813.1.
- H+ + Phosphatidylserine (ditetradec-7-enoyl, n-C14:1) -> CO2 + Phosphatidylethanolamine (ditetradec-7-enoyl, n-C14:1) in the cytosol. Phosphatidylserine decarboxylase (n-C14:1), encoded by WP_040975340.1.
- H2O + 1,2-ditetradec-7-enoyl-sn-glycerol 3-phosphate -> 1,2-Diacyl-sn-glycerol (ditetradec-7-enoyl, n-C14:1) + Phosphate in the cytosol. Phosphatidate phosphatase (n-C14:1), encoded by WP_040977460.1.
- 1,2-Diacyl-sn-glycerol (ditetradec-7-enoyl, n-C14:1) + ATP -> ADP + H+ + 1,2-ditetradec-7-enoyl-sn-glycerol 3-phosphate in the cytosol. Diacylglycerol kinase (n-C14:1), encoded by WP_040976804.1.
- H2O + Tetradecanoyl-phosphate (n-C14:1) -> 2 H+ + Phosphate + Tetradecenoate (n-C14:1) in the cytosol. Acylphosphatase (C14:1), encoded by WP_040976320.1.
- H+ + Palmitoyl-ACP (n-C16:0ACP) + Phosphate -> Acyl carrier protein + Hexadecanoyl-phosphate (n-C16:0) in the cytosol. Acyl-(acyl carrier protein):phosphate acyltransferase (C16:0), encoded by WP_005544465.1 and WP_040975346.1.
- Glycerol 3-phosphate + Hexadecanoyl-phosphate (n-C16:0) -> 1-hexadecanoyl-sn-glycerol 3-phosphate + H+ + Phosphate in the cytosol. Acyl-phosphate:glycerol-3-phosphate acyltransferase (C16:0), encoded by WP_040977005.1.
- 1-hexadecanoyl-sn-glycerol 3-phosphate + Palmitoyl-ACP (n-C16:0ACP) -> Acyl carrier protein + 1,2-dihexadecanoyl-sn-glycerol 3-phosphate in the cytosol. 1-hexadecanoyl-sn-glycerol 3-phosphate O-acyltransferase (n-C16:0) (EC 2.3.1.51), encoded by WP_040975518.1.
- CTP + H+ + 1,2-dihexadecanoyl-sn-glycerol 3-phosphate -> CDP-1,2-dihexadecanoylglycerol + Diphosphate in the cytosol. CDP-diacylglycerol synthetase (n-C16:0) (EC 2.7.7.41), encoded by WP_040975995.1.
- CDP-1,2-dihexadecanoylglycerol + Glycerol 3-phosphate -> CMP + H+ + Phosphatidylglycerophosphate (dihexadecanoyl, n-C16:0) in the cytosol. Phosphatidylglycerol synthase (n-C16:0) (EC 2.7.8.5), encoded by WP_040975690.1.
- H2O + Phosphatidylglycerophosphate (dihexadecanoyl, n-C16:0) -> Phosphatidylglycerol (dihexadecanoyl, n-C16:0) + Phosphate in the cytosol. Phosphatidylglycerol phosphate phosphatase (n-C16:0) (EC 3.1.3.27), encoded by WP_040976289.1 or WP_040977460.1.
- CDP-1,2-dihexadecanoylglycerol + L-Serine -> CMP + H+ + Phosphatidylserine (dihexadecanoyl, n-C16:0) in the cytosol. Phosphatidylserine syntase (n-C16:0) (EC 2.7.8.8), encoded by WP_040976813.1.
- H+ + Phosphatidylserine (dihexadecanoyl, n-C16:0) -> CO2 + Phosphatidylethanolamine (dihexadecanoyl, n-C16:0) in the cytosol. Phosphatidylserine decarboxylase (n-C16:0) (EC 4.1.1.65), encoded by WP_040975340.1.
- H2O + 1,2-dihexadecanoyl-sn-glycerol 3-phosphate -> 1,2-Diacyl-sn-glycerol (dihexadecanoyl, n-C16:0) + Phosphate in the cytosol. Phosphatidate phosphatase (n-C16:0) (EC 3.1.3.4), encoded by WP_040977460.1.
- 1,2-Diacyl-sn-glycerol (dihexadecanoyl, n-C16:0) + ATP -> ADP + H+ + 1,2-dihexadecanoyl-sn-glycerol 3-phosphate in the cytosol. Diacylglycerol kinase (n-C16:0) (EC 2.7.1.107), encoded by WP_040976804.1.
- H2O + Hexadecanoyl-phosphate (n-C16:0) -> 2 H+ + Hexadecanoate (n-C16:0) + Phosphate in the cytosol. Acylphosphatase (C16:0), encoded by WP_040976320.1.
- H+ + Cis-hexadec-9-enoyl-[acyl-carrier protein] (n-C16:1) + Phosphate -> Acyl carrier protein + Hexadecanoyl-phosphate (n-C16:1) in the cytosol. Acyl-(acyl carrier protein):phosphate acyltransferase (C16:1), encoded by WP_005544465.1 and WP_040975346.1.
- Glycerol 3-phosphate + Hexadecanoyl-phosphate (n-C16:1) -> 1-hexadec-9-enoyl-sn-glycerol 3-phosphate + H+ + Phosphate in the cytosol. Acyl-phosphate:glycerol-3-phosphate acyltransferase (C16:1), encoded by WP_040977005.1.
- 1-hexadec-9-enoyl-sn-glycerol 3-phosphate + Cis-hexadec-9-enoyl-[acyl-carrier protein] (n-C16:1) -> Acyl carrier protein + 1,2-dihexadec-9-enoyl-sn-glycerol 3-phosphate in the cytosol. 1-hexadec-7-enoyl-sn-glycerol 3-phosphate O-acyltransferase (n-C16:1) (EC 2.3.1.51), encoded by WP_040975518.1.
- CTP + H+ + 1,2-dihexadec-9-enoyl-sn-glycerol 3-phosphate -> CDP-1,2-dihexadec-9-enoylglycerol + Diphosphate in the cytosol. CDP-diacylglycerol synthetase (n-C16:1) (EC 2.7.7.41), encoded by WP_040975995.1.
- CDP-1,2-dihexadec-9-enoylglycerol + Glycerol 3-phosphate -> CMP + H+ + Phosphatidylglycerophosphate (dihexadec-9-enoyl, n-C16:1) in the cytosol. Phosphatidylglycerol synthase (n-C16:1) (EC 2.7.8.5), encoded by WP_040975690.1.
- H2O + Phosphatidylglycerophosphate (dihexadec-9-enoyl, n-C16:1) -> Phosphatidylglycerol (dihexadec-9-enoyl, n-C16:1) + Phosphate in the cytosol. Phosphatidylglycerol phosphate phosphatase (n-C16:1) (EC 3.1.3.27), encoded by WP_040976289.1 or WP_040977460.1.
- CDP-1,2-dihexadec-9-enoylglycerol + L-Serine -> CMP + H+ + Phosphatidylserine (dihexadec-9-enoyl, n-C16:1) in the cytosol. Phosphatidylserine syntase (n-C16:1) (EC 2.7.8.8), encoded by WP_040976813.1.
- H+ + Phosphatidylserine (dihexadec-9-enoyl, n-C16:1) -> CO2 + Phosphatidylethanolamine (dihexadec-9enoyl, n-C16:1) in the cytosol. Phosphatidylserine decarboxylase (n-C16:1) (EC 4.1.1.65), encoded by WP_040975340.1.
- H2O + 1,2-dihexadec-9-enoyl-sn-glycerol 3-phosphate -> 1,2-Diacyl-sn-glycerol (dihexadec-9-enoyl, n-C16:1) + Phosphate in the cytosol. Phosphatidate phosphatase (n-C16:1), encoded by WP_040977460.1.
- 1,2-Diacyl-sn-glycerol (dihexadec-9-enoyl, n-C16:1) + ATP -> ADP + H+ + 1,2-dihexadec-9-enoyl-sn-glycerol 3-phosphate in the cytosol. Diacylglycerol kinase (n-C16:1), encoded by WP_040976804.1.
- H2O + Hexadecanoyl-phosphate (n-C16:1) -> 2 H+ + Hexadecenoate (n-C16:1) + Phosphate in the cytosol. Acylphosphatase (C16:1), encoded by WP_040976320.1.
- H+ + Octadecanoyl-ACP (n-C18:0ACP) + Phosphate -> Acyl carrier protein + Octadecanoyl-phosphate (n-C18:0) in the cytosol. Acyl-(acyl carrier protein):phosphate acyltransferase (C18:0), encoded by WP_005544465.1 and WP_040975346.1.
- Glycerol 3-phosphate + Octadecanoyl-phosphate (n-C18:0) -> 1-octadecanoyl-sn-glycerol 3-phosphate + H+ + Phosphate in the cytosol. Acyl-phosphate:glycerol-3-phosphate acyltransferase (C18:0), encoded by WP_040977005.1.
- 1-octadecanoyl-sn-glycerol 3-phosphate + Octadecanoyl-ACP (n-C18:0ACP) -> Acyl carrier protein + 1,2-dioctadecanoyl-sn-glycerol 3-phosphate in the cytosol. 1-octadecanoyl-sn-glycerol 3-phosphate O-acyltransferase (n-C18:0) (EC 2.3.1.51), encoded by WP_040975518.1.
- CTP + H+ + 1,2-dioctadecanoyl-sn-glycerol 3-phosphate -> CDP-1,2-dioctadecanoylglycerol + Diphosphate in the cytosol. CDP-diacylglycerol synthetase (n-C18:0) (EC 2.7.7.41), encoded by WP_040975995.1.
- CDP-1,2-dioctadecanoylglycerol + Glycerol 3-phosphate -> CMP + H+ + Phosphatidylglycerophosphate (dioctadecanoyl, n-C18:0) in the cytosol. Phosphatidylglycerol synthase (n-C18:0) (EC 2.7.8.5), encoded by WP_040975690.1.
- H2O + Phosphatidylglycerophosphate (dioctadecanoyl, n-C18:0) -> Phosphatidylglycerol (dioctadecanoyl, n-C18:0) + Phosphate in the cytosol. Phosphatidylglycerol phosphate phosphatase (n-C18:0) (EC 3.1.3.27), encoded by WP_040976289.1 or WP_040977460.1.
- CDP-1,2-dioctadecanoylglycerol + L-Serine -> CMP + H+ + Phosphatidylserine (dioctadecanoyl, n-C18:0) in the cytosol. Phosphatidylserine syntase (n-C18:0) (EC 2.7.8.8), encoded by WP_040976813.1.
- H+ + Phosphatidylserine (dioctadecanoyl, n-C18:0) -> CO2 + Phosphatidylethanolamine (dioctadecanoyl, n-C18:0) in the cytosol. Phosphatidylserine decarboxylase (n-C18:0) (EC 4.1.1.65), encoded by WP_040975340.1.
- H2O + 1,2-dioctadecanoyl-sn-glycerol 3-phosphate -> 1,2-Diacyl-sn-glycerol (dioctadecanoyl, n-C18:0) + Phosphate in the cytosol. Phosphatidate phosphatase (n-C18:0), encoded by WP_040977460.1.
- 1,2-Diacyl-sn-glycerol (dioctadecanoyl, n-C18:0) + ATP -> ADP + H+ + 1,2-dioctadecanoyl-sn-glycerol 3-phosphate in the cytosol. Diacylglycerol kinase (n-C18:0), encoded by WP_040976804.1.
- H2O + Octadecanoyl-phosphate (n-C18:0) -> 2 H+ + Octadecanoate (n-C18:0) + Phosphate in the cytosol. Acylphosphatase (C18:0), encoded by WP_040976320.1.
- H+ + Cis-octadec-11-enoyl-[acyl-carrier protein] (n-C18:1) + Phosphate -> Acyl carrier protein + Octadecanoyl-phosphate (n-C18:1) in the cytosol. Acyl-(acyl carrier protein):phosphate acyltransferase (C18:1), encoded by WP_005544465.1 and WP_040975346.1.
- Glycerol 3-phosphate + Octadecanoyl-phosphate (n-C18:1) -> 1-octadec-11-enoyl-sn-glycerol 3-phosphate + H+ + Phosphate in the cytosol. Acyl-phosphate:glycerol-3-phosphate acyltransferase (C18:1), encoded by WP_040977005.1.
- 1-octadec-11-enoyl-sn-glycerol 3-phosphate + Cis-octadec-11-enoyl-[acyl-carrier protein] (n-C18:1) -> Acyl carrier protein + 1,2-dioctadec-11-enoyl-sn-glycerol 3-phosphate in the cytosol. 1-octadec-7-enoyl-sn-glycerol 3-phosphate O-acyltransferase (n-C18:1) (EC 2.3.1.51), encoded by WP_040975518.1.
- CTP + H+ + 1,2-dioctadec-11-enoyl-sn-glycerol 3-phosphate -> CDP-1,2-dioctadec-11-enoylglycerol + Diphosphate in the cytosol. CDP-diacylglycerol synthetase (n-C18:1) (EC 2.7.7.41), encoded by WP_040975995.1.
- CDP-1,2-dioctadec-11-enoylglycerol + Glycerol 3-phosphate -> CMP + H+ + Phosphatidylglycerophosphate (dioctadec-11-enoyl, n-C18:1) in the cytosol. Phosphatidylglycerol synthase (n-C18:1) (EC 2.7.8.5), encoded by WP_040975690.1.
- H2O + Phosphatidylglycerophosphate (dioctadec-11-enoyl, n-C18:1) -> Phosphatidylglycerol (dioctadec-11-enoyl, n-C18:1) + Phosphate in the cytosol. Phosphatidylglycerol phosphate phosphatase (n-C18:1) (EC 3.1.3.27), encoded by WP_040976289.1 or WP_040977460.1.
- CDP-1,2-dioctadec-11-enoylglycerol + L-Serine -> CMP + H+ + Phosphatidylserine (dioctadec-11-enoyl, n-C18:1) in the cytosol. Phosphatidylserine syntase (n-C18:1) (EC 2.7.8.8), encoded by WP_040976813.1.
- H+ + Phosphatidylserine (dioctadec-11-enoyl, n-C18:1) -> CO2 + Phosphatidylethanolamine (dioctadec-11-enoyl, n-C18:1) in the cytosol. Phosphatidylserine decarboxylase (n-C18:1) (EC 4.1.1.65), encoded by WP_040975340.1.
- H2O + 1,2-dioctadec-11-enoyl-sn-glycerol 3-phosphate -> 1,2-Diacyl-sn-glycerol (dioctadec-11-enoyl, n-C18:1) + Phosphate in the cytosol. Phosphatidate phosphatase (n-C18:1), encoded by WP_040977460.1.
- 1,2-Diacyl-sn-glycerol (dioctadec-11-enoyl, n-C18:1) + ATP -> ADP + H+ + 1,2-dioctadec-11-enoyl-sn-glycerol 3-phosphate in the cytosol. Diacylglycerol kinase (n-C18:1), encoded by WP_040976804.1.
- H2O + Octadecanoyl-phosphate (n-C18:1) -> 2 H+ + Octadecenoate (n-C18:1) + Phosphate in the cytosol. Acylphosphatase (C18:1), encoded by WP_040976320.1.
- Dihydroxyacetone phosphate + H+ + NADPH -> Glycerol 3-phosphate + NADP+ in the cytosol. Glycerol-3-phosphate dehydrogenase (NADP) (EC 1.1.1.94), encoded by WP_040976851.1.
- Dodecanoyl-ACP (n-C12:0ACP) + Glycerol 3-phosphate -> 1-dodecanoyl-sn-glycerol 3-phosphate + Acyl carrier protein in the cytosol. Glycerol-3-phosphate acyltransferase (C12:0) (EC 2.3.1.15), encoded by WP_040975385.1 or (WP_005544465.1 and WP_040975385.1).
- Glycerol 3-phosphate + Myristoyl-ACP (n-C14:0ACP) -> 1-tetradecanoyl-sn-glycerol 3-phosphate + Acyl carrier protein in the cytosol. Glycerol-3-phosphate acyltransferase (C14:0) (EC 2.3.1.15), encoded by WP_040975385.1 or (WP_005544465.1 and WP_040975385.1).
- Glycerol 3-phosphate + Cis-tetradec-7-enoyl-[acyl-carrier protein] (n-C14:1) -> 1-tetradec-7-enoyl-sn-glycerol 3-phosphate + Acyl carrier protein in the cytosol. Glycerol-3-phosphate acyltransferase (C14:1) (EC 2.3.1.15), encoded by WP_040975385.1 or (WP_005544465.1 and WP_040975385.1).
- Glycerol 3-phosphate + Palmitoyl-ACP (n-C16:0ACP) -> 1-hexadecanoyl-sn-glycerol 3-phosphate + Acyl carrier protein in the cytosol. Glycerol-3-phosphate acyltransferase (C16:0) (EC 2.3.1.15), encoded by WP_040975385.1 or (WP_005544465.1 and WP_040975385.1).
- Glycerol 3-phosphate + Cis-hexadec-9-enoyl-[acyl-carrier protein] (n-C16:1) -> 1-hexadec-9-enoyl-sn-glycerol 3-phosphate + Acyl carrier protein in the cytosol. Glycerol-3-phosphate acyltransferase (C16:1) (EC 2.3.1.15), encoded by WP_040975385.1 or (WP_005544465.1 and WP_040975385.1).
- Glycerol 3-phosphate + Octadecanoyl-ACP (n-C18:0ACP) -> 1-octadecanoyl-sn-glycerol 3-phosphate + Acyl carrier protein in the cytosol. Glycerol-3-phosphate acyltransferase (C18:0) (EC 2.3.1.15), encoded by WP_040975385.1 or (WP_005544465.1 and WP_040975385.1).
- Glycerol 3-phosphate + Cis-octadec-11-enoyl-[acyl-carrier protein] (n-C18:1) -> 1-octadec-11-enoyl-sn-glycerol 3-phosphate + Acyl carrier protein in the cytosol. Glycerol-3-phosphate acyltransferase (C18:1) (EC 2.3.1.15), encoded by WP_040975385.1 or (WP_005544465.1 and WP_040975385.1).
- Sn-Glycero-3-phosphocholine + H2O -> Choline + Glycerol 3-phosphate + H+ in the cytosol. Glycerophosphodiester phosphodiesterase (Glycerophosphocholine) (EC 3.1.4.46), encoded by WP_040977125.1.
- Sn-Glycero-3-phosphocholine + H2O -> Choline + Glycerol 3-phosphate + H+ in the periplasm. Glycerophosphodiester phosphodiesterase (Glycerophosphocholine) (EC 3.1.4.46), encoded by WP_040977125.1.
- Glycerophosphoserine + H2O -> Glycerol 3-phosphate + H+ + L-Serine in the cytosol. Glycerophosphodiester phosphodiesterase (Glycerophosphoserine) (EC 3.1.4.46), encoded by WP_040977125.1.
- Glycerophosphoserine + H2O -> Glycerol 3-phosphate + H+ + L-Serine in the periplasm. Glycerophosphodiester phosphodiesterase (Glycerophosphoserine) (EC 3.1.4.46), encoded by WP_040977125.1.
- Glycerophosphoglycerol + H2O -> Glycerol + Glycerol 3-phosphate + H+ in the periplasm. Glycerophosphodiester phosphodiesterase (Glycerophosphoglycerol) (EC 3.1.4.46), encoded by WP_040977125.1.
- 2 Phosphatidylglycerol (didodecanoyl, n-C12:0) <-> Cardiolipin (tetradodecanoyl, n-C12:0) + Glycerol in the periplasm. Cardiolipin synthase (periplasmic, n-C12:0), encoded by WP_040976388.1.
- Cardiolipin (tetradodecanoyl, n-C12:0) + H2O -> H+ + 1,2-didodecanoyl-sn-glycerol 3-phosphate + Phosphatidylglycerol (didodecanoyl, n-C12:0) in the periplasm. Cardiolipin hydrolase (periplasm, n-C12:0), no gene assigned.
- H2O + 1,2-didodecanoyl-sn-glycerol 3-phosphate -> 1,2-Diacyl-sn-glycerol (didodecanoyl, n-C12:0) + Phosphate in the periplasm. Phosphatidate phosphatase (periplasmic, n-C12:0), encoded by WP_040977460.1.
- H2O + 1,2-didodecanoyl-sn-glycerol 3-phosphate -> 2-dodecanoyl-sn-glycerol 3-phosphate + Dodecanoate (n-C12:0) in the periplasm. Phospholipase A1 (phosphatidate, n-C12:0) (periplasm) (EC 3.1.1.32), no gene assigned.
- 2 Phosphatidylglycerol (ditetradecanoyl, n-C14:0) <-> Cardiolipin (tetratetradecanoyl, n-C14:0) + Glycerol in the periplasm. Cardiolipin synthase (periplasmic, n-C14:0), encoded by WP_040976388.1.
- Cardiolipin (tetratetradecanoyl, n-C14:0) + H2O -> H+ + 1,2-ditetradecanoyl-sn-glycerol 3-phosphate + Phosphatidylglycerol (ditetradecanoyl, n-C14:0) in the periplasm. Cardiolipin hydrolase (periplasm, n-C14:0), no gene assigned.
- H2O + 1,2-ditetradecanoyl-sn-glycerol 3-phosphate -> 1,2-Diacyl-sn-glycerol (ditetradecanoyl, n-C14:0) + Phosphate in the periplasm. Phosphatidate phosphatase (periplasmic, n-C14:0), encoded by WP_040977460.1.
- H2O + 1,2-ditetradecanoyl-sn-glycerol 3-phosphate -> 2-tetradecanoyl-sn-glycerol 3-phosphate + Tetradecanoate (n-C14:0) in the periplasm. Phospholipase A1 (phosphatidate, n-C14:0) (periplasm) (EC 3.1.1.32), no gene assigned.
- 2 Phosphatidylglycerol (ditetradec-7-enoyl, n-C14:1) <-> Cardiolipin (tetratetradec-7-enoyl, n-C14:1) + Glycerol in the periplasm. Cardiolipin synthase (periplasmic, n-C14:1), encoded by WP_040976388.1.
- Cardiolipin (tetratetradec-7-enoyl, n-C14:1) + H2O -> H+ + 1,2-ditetradec-7-enoyl-sn-glycerol 3-phosphate + Phosphatidylglycerol (ditetradec-7-enoyl, n-C14:1) in the periplasm. Cardiolipin hydrolase (periplasm, n-C14:1), no gene assigned.
- H2O + 1,2-ditetradec-7-enoyl-sn-glycerol 3-phosphate -> 1,2-Diacyl-sn-glycerol (ditetradec-7-enoyl, n-C14:1) + Phosphate in the periplasm. Phosphatidate phosphatase (periplasmic, n-C14:1), encoded by WP_040977460.1.
- H2O + 1,2-ditetradec-7-enoyl-sn-glycerol 3-phosphate -> 2-tetradec-7-enoyl-sn-glycerol 3-phosphate + Tetradecenoate (n-C14:1) in the periplasm. Phospholipase A1 (phosphatidate, n-C14:1) (periplasm) (EC 3.1.1.32), no gene assigned.
- 2 Phosphatidylglycerol (dihexadecanoyl, n-C16:0) <-> Cardiolipin (tetrahexadecanoyl, n-C16:0) + Glycerol in the periplasm. Cardiolipin synthase (periplasmic, n-C16:0), encoded by WP_040976388.1.
- Cardiolipin (tetrahexadecanoyl, n-C16:0) + H2O -> H+ + 1,2-dihexadecanoyl-sn-glycerol 3-phosphate + Phosphatidylglycerol (dihexadecanoyl, n-C16:0) in the periplasm. Cardiolipin hydrolase (periplasm, n-C16:0), no gene assigned.
- H2O + 1,2-dihexadecanoyl-sn-glycerol 3-phosphate -> 1,2-Diacyl-sn-glycerol (dihexadecanoyl, n-C16:0) + Phosphate in the periplasm. Phosphatidate phosphatase (periplasmic, n-C16:0) (EC 3.1.3.4), encoded by WP_040977460.1.
- 2 Phosphatidylglycerol (dihexadec-9-enoyl, n-C16:1) <-> Cardiolipin (tetrahexadec-9-enoyl, n-C16:1) + Glycerol in the periplasm. Cardiolipin synthase (periplasmic, n-C16:1), encoded by WP_040976388.1.
- Cardiolipin (tetrahexadec-9-enoyl, n-C16:1) + H2O -> H+ + 1,2-dihexadec-9-enoyl-sn-glycerol 3-phosphate + Phosphatidylglycerol (dihexadec-9-enoyl, n-C16:1) in the periplasm. Cardiolipin hydrolase (periplasm, n-C16:1), no gene assigned.
- H2O + 1,2-dihexadec-9-enoyl-sn-glycerol 3-phosphate -> 1,2-Diacyl-sn-glycerol (dihexadec-9-enoyl, n-C16:1) + Phosphate in the periplasm. Phosphatidate phosphatase (periplasmic, n-C16:1), encoded by WP_040977460.1.
- H2O + 1,2-dihexadec-9-enoyl-sn-glycerol 3-phosphate -> 2-hexadec-9-enoyl-sn-glycerol 3-phosphate + Hexadecenoate (n-C16:1) in the periplasm. Phospholipase A1 (phosphatidate, n-C16:1) (periplasm), no gene assigned.
- 2 Phosphatidylglycerol (dioctadecanoyl, n-C18:0) <-> Cardiolipin (tetraoctadecanoyl, n-C18:0) + Glycerol in the periplasm. Cardiolipin synthase (periplasmic, n-C18:0), encoded by WP_040976388.1.
- Cardiolipin (tetraoctadecanoyl, n-C18:0) + H2O -> H+ + 1,2-dioctadecanoyl-sn-glycerol 3-phosphate + Phosphatidylglycerol (dioctadecanoyl, n-C18:0) in the periplasm. Cardiolipin hydrolase (periplasm, n-C18:0), no gene assigned.
- H2O + 1,2-dioctadecanoyl-sn-glycerol 3-phosphate -> 1,2-Diacyl-sn-glycerol (dioctadecanoyl, n-C18:0) + Phosphate in the periplasm. Phosphatidate phosphatase (periplasmic, n-C18:0), encoded by WP_040977460.1.
- 2 Phosphatidylglycerol (dioctadec-11-enoyl, n-C18:1) <-> Cardiolipin (tetraoctadec-11-enoyl, n-C18:1) + Glycerol in the periplasm. Cardiolipin synthase (periplasmic, n-C18:1), encoded by WP_040976388.1.
- Cardiolipin (tetraoctadec-11-enoyl, n-C18:1) + H2O -> H+ + 1,2-dioctadec-11-enoyl-sn-glycerol 3-phosphate + Phosphatidylglycerol (dioctadec-11-enoyl, n-C18:1) in the periplasm. Cardiolipin hydrolase (periplasm, n-C18:1), no gene assigned.
- H2O + 1,2-dioctadec-11-enoyl-sn-glycerol 3-phosphate -> 1,2-Diacyl-sn-glycerol (dioctadec-11-enoyl, n-C18:1) + Phosphate in the periplasm. Phosphatidate phosphatase (periplasmic, n-C18:1), encoded by WP_040977460.1.
- H2O + 1,2-dioctadec-11-enoyl-sn-glycerol 3-phosphate -> 2-octadec-11-enoyl-sn-glycerol 3-phosphate + Octadecenoate (n-C18:1) in the periplasm. Phospholipase A1 (phosphatidate, n-C18:1) (periplasm), no gene assigned.
- H2O + Phosphatidylglycerol (dioctadec-11-enoyl, n-C18:1) -> 2-Acyl-sn-glycero-3-phosphoglycerol (n-C18:1) + H+ + Octadecenoate (n-C18:1) in the periplasm. Phospholipase A1 (phosphatidylglycerol, n-C18:1) (periplasm), no gene assigned.
- Sn-Glycero-3-phospho-1-inositol + H2O -> Glycerol 3-phosphate + H+ + Myo-Inositol in the cytosol. Glycerophosphodiester phosphodiesterase (Glycerophosphoinositol) (EC 3.1.4.44), encoded by WP_040977125.1.
- Sn-Glycero-3-phospho-1-inositol + H2O -> Glycerol 3-phosphate + H+ + Myo-Inositol in the periplasm. Glycerophosphodiester phosphodiesterase (Glycerophosphoinositol) (EC 3.1.4.44), encoded by WP_040977125.1.
- 2-dodecanoyl-sn-glycerol 3-phosphate + H2O -> Dodecanoate (n-C12:0) + Glycerol 3-phosphate + 2 H+ in the cytosol. Lysophospholipase L2 (2-acylglycerophosphotidate, n-C12:0) (EC 3.1.1.5), encoded by WP_048736432.1.
- 2-tetradecanoyl-sn-glycerol 3-phosphate + H2O -> Glycerol 3-phosphate + 2 H+ + Tetradecanoate (n-C14:0) in the cytosol. Lysophospholipase L2 (2-acylglycerophosphotidate, n-C14:0) (EC 3.1.1.5), encoded by WP_048736432.1.
- 2-tetradec-7-enoyl-sn-glycerol 3-phosphate + H2O -> Glycerol 3-phosphate + 2 H+ + Tetradecenoate (n-C14:1) in the cytosol. Lysophospholipase L2 (2-acylglycerophosphotidate, n-C14:1) (EC 3.1.1.5), encoded by WP_048736432.1.
- 2-hexadec-9-enoyl-sn-glycerol 3-phosphate + H2O -> Glycerol 3-phosphate + 2 H+ + Hexadecenoate (n-C16:1) in the cytosol. Lysophospholipase L2 (2-acylglycerophosphotidate, n-C16:1), encoded by WP_048736432.1.
- 2-octadec-11-enoyl-sn-glycerol 3-phosphate + H2O -> Glycerol 3-phosphate + 2 H+ + Octadecenoate (n-C18:1) in the cytosol. Lysophospholipase L2 (2-acylglycerophosphotidate, n-C18:1), encoded by WP_048736432.1.
- 2-Acyl-sn-glycero-3-phosphoethanolamine (n-C12:0) + H2O -> Dodecanoate (n-C12:0) + Sn-Glycero-3-phosphoethanolamine + H+ in the cytosol. Lysophospholipase L2 (2-acylglycerophosphoethanolamine, n-C12:0), encoded by WP_048736432.1.
- Sn-Glycero-3-phosphoethanolamine + H2O -> Ethanolamine + Glycerol 3-phosphate + H+ in the cytosol. Glycerophosphodiester phosphodiesterase (Glycerophosphoethanolamine) (EC 3.1.4.46), encoded by WP_040977125.1.
- 2-Acyl-sn-glycero-3-phosphoethanolamine (n-C14:0) + H2O -> Sn-Glycero-3-phosphoethanolamine + H+ + Tetradecanoate (n-C14:0) in the cytosol. Lysophospholipase L2 (2-acylglycerophosphoethanolamine, n-C14:0), encoded by WP_048736432.1.
- 2-Acyl-sn-glycero-3-phosphoethanolamine (n-C14:1) + H2O -> Sn-Glycero-3-phosphoethanolamine + H+ + Tetradecenoate (n-C14:1) in the cytosol. Lysophospholipase L2 (2-acylglycerophosphoethanolamine, n-C14:1), encoded by WP_048736432.1.
- 2-Acyl-sn-glycero-3-phosphoethanolamine (n-C16:0) + H2O -> Sn-Glycero-3-phosphoethanolamine + H+ + Hexadecanoate (n-C16:0) in the cytosol. Lysophospholipase L2 (2-acylglycerophosphoethanolamine, n-C16:0) (EC 3.1.1.5), encoded by WP_048736432.1.
- 2-Acyl-sn-glycero-3-phosphoethanolamine (n-C18:0) + H2O -> Sn-Glycero-3-phosphoethanolamine + H+ + Octadecanoate (n-C18:0) in the cytosol. Lysophospholipase L2 (2-acylglycerophosphoethanolamine, n-C18:0) (EC 3.1.1.5), encoded by WP_048736432.1.
- 2-Acyl-sn-glycero-3-phosphoglycerol (n-C18:1) + H2O -> Glycerophosphoglycerol + H+ + Octadecenoate (n-C18:1) in the cytosol. Lysophospholipase L2 (2-acylglycerophosphoglycerol, n-C18:1), encoded by WP_048736432.1.
- Glycerophosphoglycerol + H2O -> Glycerol + Glycerol 3-phosphate + H+ in the cytosol. Glycerophosphodiester phosphodiesterase (Glycerophosphoglycerol) (EC 3.1.4.46), encoded by WP_040977125.1.
- H2O + Phosphatidylglycerophosphate (didodecanoyl, n-C12:0) -> Phosphatidylglycerol (didodecanoyl, n-C12:0) + Phosphate in the periplasm. Phosphatidylglycerol phosphate phosphatase (periplasm, n-C14:0) (EC 3.1.3.27), encoded by WP_040976289.1 or WP_040977460.1.
- H2O + Phosphatidylglycerophosphate (ditetradecanoyl, n-C14:0) -> Phosphatidylglycerol (ditetradecanoyl, n-C14:0) + Phosphate in the periplasm. Phosphatidylglycerol phosphate phosphatase (periplasm, n-C14:0), encoded by WP_040976289.1 or WP_040977460.1.
- H2O + Phosphatidylglycerophosphate (ditetradec-7-enoyl, n-C14:1) -> Phosphatidylglycerol (ditetradec-7-enoyl, n-C14:1) + Phosphate in the periplasm. Phosphatidylglycerol phosphate phosphatase (periplasm, n-C14:1), encoded by WP_040976289.1 or WP_040977460.1.
- H2O + Phosphatidylglycerophosphate (dihexadecanoyl, n-C16:0) -> Phosphatidylglycerol (dihexadecanoyl, n-C16:0) + Phosphate in the periplasm. Phosphatidylglycerol phosphate phosphatase (periplasm, n-C16:0) (EC 3.1.3.27), encoded by WP_040976289.1 or WP_040977460.1.
- H2O + Phosphatidylglycerophosphate (dihexadec-9-enoyl, n-C16:1) -> Phosphatidylglycerol (dihexadec-9-enoyl, n-C16:1) + Phosphate in the periplasm. Phosphatidylglycerol phosphate phosphatase (periplasm, n-C16:1) (EC 3.1.3.27), encoded by WP_040976289.1 or WP_040977460.1.
- H2O + Phosphatidylglycerophosphate (dioctadecanoyl, n-C18:0) -> Phosphatidylglycerol (dioctadecanoyl, n-C18:0) + Phosphate in the periplasm. Phosphatidylglycerol phosphate phosphatase (periplasm, n-C18:0) (EC 3.1.3.27), encoded by WP_040976289.1 or WP_040977460.1.
- H2O + Phosphatidylglycerophosphate (dioctadec-11-enoyl, n-C18:1) -> Phosphatidylglycerol (dioctadec-11-enoyl, n-C18:1) + Phosphate in the periplasm. Phosphatidylglycerol phosphate phosphatase (periplasm, n-C18:1) (EC 3.1.3.27), encoded by WP_040976289.1 or WP_040977460.1.
- H2O + Phosphatidylethanolamine (didodecanoyl, n-C12:0) -> 2-Acyl-sn-glycero-3-phosphoethanolamine (n-C12:0) + Dodecanoate (n-C12:0) + H+ in the periplasm. Phospholipase A1 (phosphatidylethanolamine, n-C12:0) (periplasm), no gene assigned.
- H2O + Phosphatidylethanolamine (ditetradecanoyl, n-C14:0) -> 2-Acyl-sn-glycero-3-phosphoethanolamine (n-C14:0) + H+ + Tetradecanoate (n-C14:0) in the periplasm. Phospholipase A1 (phosphatidylethanolamine, n-C14:0) (periplasm), no gene assigned.
- H2O + Phosphatidylethanolamine (ditetradec-7-enoyl, n-C14:1) -> 2-Acyl-sn-glycero-3-phosphoethanolamine (n-C14:1) + H+ + Tetradecenoate (n-C14:1) in the periplasm. Phospholipase A1 (phosphatidylethanolamine, n-C14:1) (periplasm), no gene assigned.
- H2O + Phosphatidylethanolamine (dioctadecanoyl, n-C18:0) -> 2-Acyl-sn-glycero-3-phosphoethanolamine (n-C18:0) + H+ + Octadecanoate (n-C18:0) in the periplasm. Phospholipase A1 (phosphatidylethanolamine, n-C18:0) (periplasm) (EC 3.1.1.32), no gene assigned.
- H2O + Phosphatidylethanolamine (dihexadecanoyl, n-C16:0) -> 1-Acyl-sn-glycero-3-phosphoethanolamine (n-C16:0) + H+ + Hexadecanoate (n-C16:0) in the periplasm. Phospholipase A2 (phosphatidylethanolamine, n-C16:0) (periplasm), no gene assigned.
- 1-Acyl-sn-glycero-3-phosphoethanolamine (n-C16:0) + H2O -> Sn-Glycero-3-phosphoethanolamine + H+ + Hexadecanoate (n-C16:0) in the periplasm. Lysophospholipase L1 (2-acylglycerophosphoethanolamine, n-C16:0) (periplasm), no gene assigned.
- Sn-Glycero-3-phosphoethanolamine + H2O -> Ethanolamine + Glycerol 3-phosphate + H+ in the periplasm. Glycerophosphodiester phosphodiesterase (Glycerophosphoethanolamine) (EC 3.1.4.46), encoded by WP_040977125.1.

Genes: WP_005544465.1, WP_040975346.1, WP_040975518.1, WP_040977005.1, WP_040976320.1, WP_040976388.1, WP_040976804.1, WP_040975995.1, WP_040975385.1, WP_040976851.1, WP_040977125.1, WP_048736432.1, WP_040977460.1, WP_040976289.1, WP_040975690.1, WP_040975340.1, WP_040976813.1